L-kynurenine degradation in Hyphomonas atlantica

Class: Amino-acid degradation. Proteins placed by automatic annotation (unreviewed entries).

Sub-pathway: L-alanine and anthranilate from L-kynurenine
Step 1 of 1: kynureninase (EC 3.7.1.3). Genes: HY36_04255 (A0A059E273)
  3-hydroxy-L-kynurenine + H2O = 3-hydroxyanthranilate + L-alanine + H(+) [RHEA:25143]
  L-kynurenine + H2O = anthranilate + L-alanine + H(+) [RHEA:16813]
